Protoheme biosynthesis in Arthrobacter globiformis NBRC 12137

Class: Porphyrin-containing compound metabolism. Proteins placed by automatic annotation (unreviewed entries).

Member: coproporphyrinogen III oxidase (coproporphyrin-forming) (EC 1.3.3.15). Genes: hemG (ARGLB_085_01910, H0QS21)
  coproporphyrinogen III + 3 O2 = coproporphyrin III + 3 H2O2 [RHEA:43436]
Member: coproporphyrin ferrochelatase (EC 4.99.1.9). Genes: hemH (ARGLB_085_01870, H0QS17)
  Fe-coproporphyrin III + 2 H(+) = coproporphyrin III + Fe(2+) [RHEA:49572]
